L-serine biosynthesis in Amaricoccus macauensis

Class: Amino-acid biosynthesis. Proteins placed by automatic annotation (unreviewed entries).

Sub-pathway: L-serine from 3-phospho-D-glycerate
Step 1 of 3: phosphoglycerate dehydrogenase (EC 1.1.1.95). Genes: HNP73_004012 (A0A840SY67)
  (2R)-3-phosphoglycerate + NAD(+) = 3-phosphooxypyruvate + NADH + H(+) [RHEA:12641]
Step 2 of 3: phosphoserine transaminase (EC 2.6.1.52). Genes: HNP73_004013 (A0A840SYA9)
  O-phospho-L-serine + 2-oxoglutarate = 3-phosphooxypyruvate + L-glutamate [RHEA:14329]
Step 3 of 3: phosphoserine phosphatase (EC 3.1.3.3). Genes: HNP73_002380 (A0A840SN63)
  O-phospho-D-serine + H2O = D-serine + phosphate [RHEA:24873]
  O-phospho-L-serine + H2O = L-serine + phosphate [RHEA:21208]
